Histidine metabolism - Thioalkalivibrio sp. K90mix
KEGG pathway tkm00340
Organism: Thioalkalivibrio sp. K90mix (Prokaryotes > Bacteria > other Gammaproteobacteria > Thioalkalivibrio)
Derived from the reference map by orthology, which does not show that the pathway is active here.
Class: Metabolism > Amino acid metabolism

Histidine biosynthesis, PRPP => histidine (module M00026, complete in this genome):
(1) 5-Phospho-alpha-D-ribose 1-diphosphate <=> 1-(5-Phospho-D-ribosyl)-ATP. 1-(5-Phospho-D-ribosyl)-ATP + Diphosphate <=> ATP + 5-Phospho-alpha-D-ribose 1-diphosphate (R01071, EC 2.4.2.17). Catalysed by ATP phosphoribosyltransferase: TK90_0380; ATP phosphoribosyltransferase regulatory subunit: TK90_1940.
(2) 1-(5-Phospho-D-ribosyl)-ATP => Phosphoribosyl-AMP. 1-(5-Phospho-D-ribosyl)-ATP + H2O <=> Phosphoribosyl-AMP + Diphosphate (R04035, EC 3.6.1.31). Catalysed by phosphoribosyl-ATP pyrophosphohydrolase: TK90_0129.
(3) Phosphoribosyl-AMP => 5-(5-Phospho-D-ribosylaminoformimino)-1-(5-phosphoribosyl)-imidazole-4-carboxamide. Phosphoribosyl-AMP + H2O <=> 5-(5-Phospho-D-ribosylaminoformimino)-1-(5-phosphoribosyl)-imidazole-4-carboxamide (R04037, EC 3.5.4.19). Catalysed by phosphoribosyl-AMP cyclohydrolase: TK90_0677.
(4) 5-(5-Phospho-D-ribosylaminoformimino)-1-(5-phosphoribosyl)-imidazole-4-carboxamide <=> N-(5'-Phospho-D-1'-ribulosylformimino)-5-amino-1-(5''-phospho-D-ribosyl)-4-imidazolecarboxamide (R04640, EC 5.3.1.16). Catalysed by phosphoribosylformimino-5-aminoimidazole carboxamide ribotide isomerase: TK90_0127.
(5) N-(5'-Phospho-D-1'-ribulosylformimino)-5-amino-1-(5''-phospho-D-ribosyl)-4-imidazolecarboxamide => D-erythro-1-(Imidazol-4-yl)glycerol 3-phosphate. N-(5'-Phospho-D-1'-ribulosylformimino)-5-amino-1-(5''-phospho-D-ribosyl)-4-imidazolecarboxamide + L-Glutamine <=> D-erythro-1-(Imidazol-4-yl)glycerol 3-phosphate + 1-(5'-Phosphoribosyl)-5-amino-4-imidazolecarboxamide + L-Glutamate (R04558, EC 4.3.2.10). Catalysed by imidazole glycerol-phosphate synthase subunit HisF: TK90_0128; imidazole glycerol-phosphate synthase subunit HisH: TK90_0126.
(6) D-erythro-1-(Imidazol-4-yl)glycerol 3-phosphate => 3-(Imidazol-4-yl)-2-oxopropyl phosphate. D-erythro-1-(Imidazol-4-yl)glycerol 3-phosphate <=> 3-(Imidazol-4-yl)-2-oxopropyl phosphate + H2O (R03457, EC 4.2.1.19). Catalysed by imidazoleglycerol-phosphate dehydratase: TK90_0125.
(7) 3-(Imidazol-4-yl)-2-oxopropyl phosphate <=> L-Histidinol phosphate. L-Histidinol phosphate + 2-Oxoglutarate <=> 3-(Imidazol-4-yl)-2-oxopropyl phosphate + L-Glutamate (R03243, EC 2.6.1.9). Catalysed by histidinol-phosphate aminotransferase: TK90_1208, TK90_0377.
(8) L-Histidinol phosphate => L-Histidinol. L-Histidinol phosphate + H2O <=> L-Histidinol + Orthophosphate (R03013, EC 3.1.3.15). Catalysed by histidinol-phosphatase: TK90_2248.
(9) L-Histidinol => L-Histidinal. L-Histidinol + NAD+ <=> L-Histidinal + NADH + H+ (R03012, EC 1.1.1.23). Catalysed by histidinol dehydrogenase: TK90_0378.
(10) L-Histidinal => L-Histidine. L-Histidinal + H2O + NAD+ <=> L-Histidine + NADH + H+ (R01163, EC 1.1.1.23). Catalysed by histidinol dehydrogenase: TK90_0378.

Further reactions:
* L-Histidine => Hercynine. L-Histidine + 3 S-Adenosyl-L-methionine + H+ <=> Hercynine + 3 S-Adenosyl-L-homocysteine (R01169, EC 2.1.1.44). Catalysed by L-histidine Nalpha-methyltransferase: TK90_0941.

Modules complete in this genome:
* Histidine biosynthesis, PRPP => histidine (M00026)
